# Biosynthesis of various plant secondary metabolites - Mycobacterium shottsii
KEGG pathway msho00999
Organism: Mycobacterium shottsii (Prokaryotes > Bacteria > Actinomycetota > Mycobacterium)
Genes are placed on KEGG's reference pathway by orthology. The organism may not use every step.
Class: Metabolism > Biosynthesis of other secondary metabolites

Reactions
- L-Methionine => S-Adenosyl-L-methionine. Orthophosphate + Diphosphate + S-Adenosyl-L-methionine <=> ATP + L-Methionine + H2O (R00177, EC 2.5.1.6). Catalysed by S-adenosylmethionine synthetase: metK (MSHO_34450).
- cis-beta-D-Glucosyl-2-hydroxycinnamate => cis-2-Hydroxycinnamate. cis-beta-D-Glucosyl-2-hydroxycinnamate + H2O <=> cis-2-Hydroxycinnamate + D-Glucose (R04998, EC 3.2.1.21). Catalysed by beta-glucosidase: bglS (MSHO_18090).

Compounds on the reference map, across all species
S-Adenosyl-L-methionine; Acetyl-CoA; Oxaloacetate; L-Aspartate; L-Methionine; Phosphoenolpyruvate; L-Tryptophan; L-Phenylalanine; L-Tyrosine; Malonyl-CoA; Anthranilate; Agmatine; p-Coumaroyl-CoA; Chorismate; Prephenate; Caffeoyl-CoA; Geranylgeranyl diphosphate; Feruloyl-CoA; trans-Cinnamate; trans,trans-Farnesyl diphosphate; Indole; Shikimate; Coniferyl alcohol; Squalene; Bergaptol; Xanthotoxol; (S)-2,3-Epoxysqualene; 1-O-Galloyl-beta-D-glucose; 3-(2-Hydroxyphenyl)propanoate; Gallate; Scopolin; Bergapten; Scopoletin; trans-2-Hydroxycinnamate; Xanthotoxin; Isopimpinellin; Dihydrocoumarin; 3-Dehydroshikimate; 5-Hydroxyxanthotoxin; Indoleglycerol phosphate; p-Coumaroylagmatine; Pentagalloylglucose; DIMBOA-glucoside; trans-beta-D-Glucosyl-2-hydroxycinnamate; Nicotianamine; (+)-Pinoresinol; cis-2-Hydroxycinnamate; cis-beta-D-Glucosyl-2-hydroxycinnamate; Coumarin; Zeaxanthin; Dronabinol; Cannabidiol; Gramine; Hordatine A; Hordatine B; Crocetin; Crocin; beta-Amyrin; Echinocystic acid; Ginsenoside Rg1; Quillaic acid; Angelicin; Esculetin; Fraxetin; Marmesin; Psoralen; Scoparone; Umbelliferone; Deoxypodophyllotoxin; Dihydroanhydropodorhizol; Lariciresinol; Matairesinol; Cannabidiolic acid; Podophyllotoxin; 3-Hydroxyindolin-2-one; Indolin-2-one; 2'-Deoxymugineic acid; 3''-Deamino-3''-oxonicotianamine; Mugineic acid; 3-Epihydroxymugineic acid; 3-Epihydroxy-2'-deoxymugineic acid; HBOA; DIBOA; DIBOA-glucoside; Picrocrocin; Safranal; Oleanolic acid; trans-Crocetin (beta-D-glucosyl) (beta-D-gentibiosyl) ester; TRIBOA-glucoside; Isoscopoletin; Osthenol; Demethylsuberosin; Secoisolariciresinol; Feruloylagmatine; (+)-Columbianetin; Crocetin dialdehyde; (3S)-3-Hydroxycyclocitral; Dammarenediol-II; beta-D-Glucosyl crocetin; Bis(beta-D-glucosyl) crocetin; beta-D-Gentiobiosyl crocetin; Cannabigerolate; 3,5,7-Trioxododecanoyl-CoA; 2,4-Dihydroxy-6-pentylbenzoate; (-)-Lariciresinol; (-)-Pinoresinol; (+)-Secoisolariciresinol; Ginsenoside Rb1; Protopanaxadiol; Protopanaxatriol; Ginsenoside Rd; Ginsenoside Rg3; Ginsenoside F2; Ginsenoside F1; beta-Citraurin; Bursehernin; (-)-5'-Demethylyatein; Pluviatolide; 6-Hydroxyferuloyl-CoA; 3-(Aminomethyl)indole; (1H-Indol-3-yl)-N-methylmethanamine; Delta9-Tetrahydrocannabinolate; Sideretin; 2,4-Dihydroxycinnamoyl-CoA; Ginsenoside C-K; (20S)-Ginsenoside Rh2; Ginsenoside Rh1; Bergamottin; Epoxybergamottin; 6',7'-Dihydroxybergamottin; 3,5-Dehydroshikimate; 5,8-Dihydroxypsoralen; 8-Hydroxybergapten; 6,7,8-Trihydroxycoumarin; Quillaic acid 3-O-beta-D-glucuronide; Quillaic acid 3-O-beta-D-galactosyl-1,2-beta-D-glucuronide; Quillaic acid 3-O-beta-D-xylosyl-1,3-(beta-D-galactosyl-1,2)-beta-D-glucuronide; Quillaic acid 3-O-alpha-L-rhamnosyl-1,3-(beta-D-galactosyl-1,2)-beta-D-glucuronide; Quillaic acid 3-O-beta-D-xylosyl-1,3-(beta-D-galactosyl-1,2)-beta-D-glucuronide-28-O-beta-D-fucoside; Quillaic acid 3-O-alpha-L-rhamnosyl-1,3-(beta-D-galactosyl-1,2)-beta-D-glucuronide-28-O-beta-D-fucoside; Quillaic acid 3-O-beta-D-xylosyl-1,3-(beta-D-galactosyl-1,2)-beta-D-glucuronide-28-O-alpha-L-rhamnosyl-1,2-beta-D-fucoside; Quillaic acid 3-O-alpha-L-rhamnosyl-1,3-(beta-D-galactosyl-1,2)-beta-D-glucuronide-28-O-alpha-L-rhamnosyl-1,2-beta-D-fucoside; Quillaic acid 3-O-beta-D-xylosyl-1,3-(beta-D-galactosyl-1,2)-beta-D-glucuronide-28-O-beta-D-xylosyl-1,4-alpha-L-rhamnosyl-1,2-beta-D-fucoside; Quillaic acid 3-O-alpha-L-rhamnosyl-1,3-(beta-D-galactosyl-1,2)-beta-D-glucuronide-28-O-beta-D-xylosyl-1,4-alpha-L-rhamnosyl-1,2-beta-D-fucoside; Quillaic acid 3-O-beta-D-xylosyl-1,3-(beta-D-galactosyl-1,2)-beta-D-glucuronide-28-O-beta-D-xylosyl-1,3-beta-D-xylosyl-1,4-alpha-L-rhamnosyl-1,2-beta-D-fucoside; Quillaic acid 3-O-alpha-L-rhamnosyl-1,3-(beta-D-galactosyl-1,2)-beta-D-glucuronide-28-O-beta-D-xylosyl-1,3-beta-D-xylosyl-1,4-alpha-L-rhamnosyl-1,2-beta-D-fucoside; Quillaic acid 3-O-beta-D-xylosyl-1,3-(beta-D-galactosyl-1,2)-beta-D-glucuronide-28-O-beta-D-apiosyl-1,3-beta-D-xylosyl-1,4-alpha-L-rhamnosyl-1,2-beta-D-fucoside; Quillaic acid 3-O-alpha-L-rhamnosyl-1,3-(beta-D-galactosyl-1,2)-beta-D-glucuronide-28-O-beta-D-apiosyl-1,3-beta-D-xylosyl-1,4-alpha-L-rhamnosyl-1,2-beta-D-fucoside; Quillaic acid 3-O-beta-D-xylosyl-1,3-(beta-D-galactosyl-1,2)-beta-D-glucuronide 28-O-beta-D-apiosyl-1,3-beta-D-xylosyl-1,4-(beta-D-glucosyl-1,3)-alpha-L-rhamnosyl-1,2-(alpha-L-rhamnosyl-1,3)-4-O-acetyl-beta-D-fucoside

Related pathways
- Glycolysis / Gluconeogenesis; Citrate cycle (TCA cycle); Cysteine and methionine metabolism; Phenylalanine, tyrosine and tryptophan biosynthesis; Terpenoid backbone biosynthesis
